# Cellular respiration > oxidative phosphorylation > cytochrome c reductase complex > component QCR6

Organism: Spirodela polyrhiza
Source: MapMan bin assignment (MapMan store resource 545)

Genes assigned to this bin (3):
- spipo4g0109900
- spipo7g0044600
- spipo9g0039300

Identifier: 2.4.3.5
Parent bin: Cellular respiration > oxidative phosphorylation > cytochrome c reductase complex
